A KEGG organism pathway
Organism: Streptomyces carpaticus SCPM-O-B-9993 (Prokaryotes > Bacteria > Actinomycetota > Kitasatosporales)
Projected from a reference pathway through KEGG orthologs, so not all of it need apply to this organism.
Only part of this genome's gene assignments is listed here.

Reactions
* 2-Dehydro-3-deoxy-D-arabino-heptonate 7-phosphate => 3-Dehydroquinate. 2-Dehydro-3-deoxy-D-arabino-heptonate 7-phosphate <=> 3-Dehydroquinate + Orthophosphate (R03083, EC 4.2.3.4). Catalysed by 3-dehydroquinate synthase: aroB (N0X72_02920).

The pathway described above: Phenylalanine, tyrosine and tryptophan biosynthesis - Streptomyces carpaticus SCPM-O-B-9993
KEGG pathway scaf00400
Class: Metabolism > Amino acid metabolism
